A KEGG organism pathway
Organism: Yersinia mollaretii (Prokaryotes > Bacteria > Enterobacteria > Yersinia)
Genes are placed on KEGG's reference pathway by orthology. The organism may not use every step.

## Reaction sequence 1
1. L-Glutamate => L-Glutamyl-tRNA(Glu). tRNA(Glu) + L-Glutamate + ATP <=> L-Glutamyl-tRNA(Glu) + Diphosphate + AMP (R05578, EC 6.1.1.17). Catalysed by glutamyl-tRNA synthetase: gltX (HRD69_19100).
2. L-Glutamyl-tRNA(Glu) => (S)-4-Amino-5-oxopentanoate. L-Glutamyl-tRNA(Glu) + NADPH + H+ <=> (S)-4-Amino-5-oxopentanoate + tRNA(Glu) + NADP+ (R04109, EC 1.2.1.70). Catalysed by glutamyl-tRNA reductase: hemA (HRD69_16755).
3. (S)-4-Amino-5-oxopentanoate => 5-Aminolevulinate. 5-Aminolevulinate <=> (S)-4-Amino-5-oxopentanoate (R02272, EC 5.4.3.8). Catalysed by glutamate-1-semialdehyde 2,1-aminomutase: hemL (HRD69_09435).
4. 5-Aminolevulinate => Porphobilinogen. 2 5-Aminolevulinate <=> Porphobilinogen + 2 H2O (R00036, EC 4.2.1.24). Catalysed by porphobilinogen synthase: hemB (HRD69_03855).
5. Porphobilinogen => Hydroxymethylbilane. 4 Porphobilinogen + H2O <=> Hydroxymethylbilane + 4 Ammonia (R00084, EC 2.5.1.61). Catalysed by hydroxymethylbilane synthase: hemC (HRD69_04240).
6. Hydroxymethylbilane => Uroporphyrinogen III. Hydroxymethylbilane <=> Uroporphyrinogen III + H2O (R03165, EC 4.2.1.75). Catalysed by uroporphyrinogen-III synthase: hemD (HRD69_04245).
7. Uroporphyrinogen III => Coproporphyrinogen III. Uroporphyrinogen III <=> Coproporphyrinogen III + 4 CO2 (R03197, EC 4.1.1.37). Catalysed by uroporphyrinogen decarboxylase: hemE (HRD69_03645).
8. Coproporphyrinogen III => Protoporphyrinogen IX. Coproporphyrinogen III + Oxygen <=> Protoporphyrinogen IX + 2 CO2 + 2 H2O (R03220, EC 1.3.3.3). Catalysed by coproporphyrinogen III oxidase: hemF (HRD69_19310). Alternatively: Coproporphyrinogen III + 2 S-Adenosyl-L-methionine <=> Protoporphyrinogen IX + 2 CO2 + 2 L-Methionine + 2 5'-Deoxyadenosine (R06895, EC 1.3.98.3). Catalysed by oxygen-independent coproporphyrinogen III oxidase: hemN (HRD69_05270).
9. Protoporphyrinogen IX => Protoporphyrin. Protoporphyrinogen IX + 3 Quinone <=> Protoporphyrin + 3 Hydroquinone (R09489, EC 1.3.5.3). Catalysed by menaquinone-dependent protoporphyrinogen oxidase: hemG (HRD69_03810).
10. Protoporphyrin => Heme. Protoporphyrin + Fe2+ <=> Heme + 2 H+ (R00310, EC 4.98.1.1). Catalysed by protoporphyrin/coproporphyrin ferrochelatase: hemH (HRD69_10845).

## Reaction sequence 2
1. Cob(II)yrinate a,c diamide => Adenosyl cobyrinate a,c diamide. 2 ATP + 2 Cob(II)yrinate a,c diamide + [Reduced NADPH---hemoprotein reductase] <=> 2 Triphosphate + 2 Adenosyl cobyrinate a,c diamide + [Oxidized NADPH---hemoprotein reductase] (R12184, EC 2.5.1.17). Catalysed by cob(I)alamin adenosyltransferase: cobO (HRD69_15250).
2. Adenosyl cobyrinate a,c diamide => Adenosyl cobyrinate hexaamide. Adenosyl cobyrinate a,c diamide + 4 L-Glutamine + 4 ATP + 4 H2O <=> Adenosyl cobyrinate hexaamide + 4 L-Glutamate + 4 Orthophosphate + 4 ADP (R05225, EC 6.3.5.10). Catalysed by adenosylcobyric acid synthase: HRD69_13260.
3. Adenosyl cobyrinate hexaamide => Adenosyl cobinamide. ATP + Adenosyl cobyrinate hexaamide + (R)-1-Aminopropan-2-ol <=> ADP + Orthophosphate + Adenosyl cobinamide (R07302, EC 6.3.1.10). Catalysed by adenosylcobinamide-phosphate synthase: HRD69_13185.
4. Adenosyl cobinamide => Adenosyl cobinamide phosphate. Adenosyl cobinamide + ATP <=> Adenosyl cobinamide phosphate + ADP (R05221, EC 2.7.1.156). Catalysed by adenosylcobinamide kinase / adenosylcobinamide-phosphate guanylyltransferase: cobU (HRD69_13265). Alternatively: Adenosyl cobinamide + GTP <=> Adenosyl cobinamide phosphate + GDP (R06558, EC 2.7.1.156). Catalysed by adenosylcobinamide kinase / adenosylcobinamide-phosphate guanylyltransferase: cobU.
Alternative to steps 3-4: Adenosyl cobyrinate hexaamide => Adenosyl cobinamide phosphate. Adenosyl cobyrinate hexaamide + D-1-Aminopropan-2-ol O-phosphate + ATP <=> Adenosyl cobinamide phosphate + ADP + Orthophosphate (R06529, EC 6.3.1.10). Catalysed by adenosylcobinamide-phosphate synthase: HRD69_13185.
5. Adenosyl cobinamide phosphate => Adenosine-GDP-cobinamide. Adenosyl cobinamide phosphate + GTP <=> Adenosine-GDP-cobinamide + Diphosphate (R05222, EC 2.7.7.62). Catalysed by adenosylcobinamide kinase / adenosylcobinamide-phosphate guanylyltransferase: cobU.
6. New starting compound: Dimethylbenzimidazole => N1-(5-Phospho-alpha-D-ribosyl)-5,6-dimethylbenzimidazole. Nicotinate D-ribonucleotide + Dimethylbenzimidazole <=> Nicotinate + N1-(5-Phospho-alpha-D-ribosyl)-5,6-dimethylbenzimidazole + H+ (R04148, EC 2.4.2.21). Catalysed by nicotinate-nucleotide--dimethylbenzimidazole phosphoribosyltransferase: cobT (HRD69_13280).
7. N1-(5-Phospho-alpha-D-ribosyl)-5,6-dimethylbenzimidazole => alpha-Ribazole. N1-(5-Phospho-alpha-D-ribosyl)-5,6-dimethylbenzimidazole + H2O <=> alpha-Ribazole + Orthophosphate (R04594, EC 3.1.3.73). Catalysed by alpha-ribazole phosphatase: HRD69_13275.
8. Adenosine-GDP-cobinamide + alpha-Ribazole => Cobamide coenzyme. Cobamide coenzyme + GMP <=> Adenosine-GDP-cobinamide + alpha-Ribazole (R05223, EC 2.7.8.26). Catalysed by adenosylcobinamide-GDP ribazoletransferase: cobS (HRD69_13270).

## Reaction sequence 3
1. L-Glutamyl-tRNA(Glu) => (S)-4-Amino-5-oxopentanoate. Reaction R04109 (hemA), as in step 2 of reaction sequence 1.
2. (S)-4-Amino-5-oxopentanoate => 5-Aminolevulinate. Reaction R02272 (hemL), as in step 3 of reaction sequence 1.
3. 5-Aminolevulinate => Porphobilinogen. Reaction R00036 (hemB), as in step 4 of reaction sequence 1.
4. Porphobilinogen => Hydroxymethylbilane. Reaction R00084 (hemC), as in step 5 of reaction sequence 1.
5. Hydroxymethylbilane => Uroporphyrinogen III. Reaction R03165 (hemD), as in step 6 of reaction sequence 1.
6. Uroporphyrinogen III => Precorrin 2. 2 S-Adenosyl-L-methionine + Uroporphyrinogen III <=> 2 S-Adenosyl-L-homocysteine + Precorrin 2 (R03194, EC 2.1.1.107). Catalysed by uroporphyrin-III C-methyltransferase / precorrin-2 dehydrogenase / sirohydrochlorin ferrochelatase: cobA (HRD69_06630), cobA (HRD69_09555); uroporphyrin-III C-methyltransferase: cobA (HRD69_13065); uroporphyrin-III C-methyltransferase: hemX (HRD69_04250).
7. Precorrin 2 => Sirohydrochlorin. Precorrin 2 + NAD+ <=> Sirohydrochlorin + NADH + H+ (R03947, EC 1.3.1.76). Catalysed by uroporphyrin-III C-methyltransferase / precorrin-2 dehydrogenase / sirohydrochlorin ferrochelatase: cobA.
8. Sirohydrochlorin => Siroheme. Siroheme + 2 H+ <=> Fe2+ + Sirohydrochlorin (R02864, EC 4.99.1.4). Catalysed by uroporphyrin-III C-methyltransferase / precorrin-2 dehydrogenase / sirohydrochlorin ferrochelatase: cobA.

## Reaction sequence 4
1. Uroporphyrinogen III => Precorrin 2. Reaction R03194 (cobA, hemX), as in step 6 of reaction sequence 3.
2. Precorrin 2 => Sirohydrochlorin. Reaction R03947 (cobA), as in step 7 of reaction sequence 3.
3. Sirohydrochlorin => Cobalt-sirohydrochlorin. Sirohydrochlorin + Cobalt ion <=> Cobalt-sirohydrochlorin + 2 H+ (R05807, EC 4.99.1.3). Catalysed by sirohydrochlorin cobaltochelatase: HRD69_13230.
4. Cobalt-sirohydrochlorin => Cobalt-factor III. Cobalt-sirohydrochlorin + S-Adenosyl-L-methionine <=> Cobalt-factor III + S-Adenosyl-L-homocysteine (R05808, EC 2.1.1.151). Catalysed by precorrin-2/cobalt-factor-2 C20-methyltransferase: HRD69_13235.
5. Cobalt-factor III => Cobalt-precorrin 4. S-Adenosyl-L-methionine + Cobalt-factor III + Reduced acceptor <=> S-Adenosyl-L-homocysteine + Cobalt-precorrin 4 + Acceptor (R11580, EC 2.1.1.272). Catalysed by precorrin-3B C17-methyltransferase / cobalt-factor III methyltransferase: HRD69_13220.
6. Cobalt-precorrin 4 => Cobalt-precorrin 5A. Cobalt-precorrin 4 + S-Adenosyl-L-methionine <=> Cobalt-precorrin 5A + S-Adenosyl-L-homocysteine (R05810, EC 2.1.1.271). Catalysed by precorrin-4/cobalt-precorrin-4 C11-methyltransferase: HRD69_13210.
7. Cobalt-precorrin 5A => Cobalt-precorrin 5B. Cobalt-precorrin 5A + H2O <=> Cobalt-precorrin 5B + Acetaldehyde (R07772, EC 3.7.1.12). Catalysed by cobalt-precorrin 5A hydrolase: cbiG (HRD69_13215).
8. Cobalt-precorrin 5B => Cobalt-precorrin 6. Cobalt-precorrin 5B + S-Adenosyl-L-methionine <=> Cobalt-precorrin 6 + S-Adenosyl-L-homocysteine (R07773, EC 2.1.1.195). Catalysed by cobalt-precorrin-5B (C1)-methyltransferase: HRD69_13195.
9. Cobalt-precorrin 6 => Cobalt-dihydro-precorrin 6. Cobalt-precorrin 6 + NADH + H+ <=> Cobalt-dihydro-precorrin 6 + NAD+ (R05812, EC 1.3.1.106). Catalysed by precorrin-6A/cobalt-precorrin-6A reductase: HRD69_13225.
10. Cobalt-dihydro-precorrin 6 => Cobalt-precorrin 7. Cobalt-dihydro-precorrin 6 + S-Adenosyl-L-methionine <=> Cobalt-precorrin 7 + S-Adenosyl-L-homocysteine + CO2 (R07774, EC 2.1.1.196). Catalysed by cobalt-precorrin-6B (C15)-methyltransferase: HRD69_13205.
11. Cobalt-precorrin 7 => Cobalt-precorrin 8. Cobalt-precorrin 7 + S-Adenosyl-L-methionine <=> Cobalt-precorrin 8 + S-Adenosyl-L-homocysteine (R07775, EC 2.1.1.289). Catalysed by cobalt-precorrin-7 (C5)-methyltransferase: HRD69_13200.
12. Cobalt-precorrin 8 <=> Cobyrinate (R05814, EC 5.4.99.60). Catalysed by precorrin-8X/cobalt-precorrin-8 methylmutase: HRD69_13190.
13. Cobyrinate => Cob(II)yrinate a,c diamide. Cobyrinate + 2 L-Glutamine + 2 ATP + 2 H2O <=> Cob(II)yrinate a,c diamide + 2 L-Glutamate + 2 ADP + 2 Orthophosphate (R05815, EC 6.3.5.11). Catalysed by cobyrinic acid a,c-diamide synthase: HRD69_13180.

## Reaction sequence 5 (genes listed for only part of it)
1. Uroporphyrinogen III => Precorrin 2. Reaction R03194 (cobA, hemX), as in step 6 of reaction sequence 3.
2. Precorrin 2 => Precorrin 3A. S-Adenosyl-L-methionine + Precorrin 2 <=> S-Adenosyl-L-homocysteine + Precorrin 3A + H+ (R03948, EC 2.1.1.130). Catalysed by precorrin-2/cobalt-factor-2 C20-methyltransferase: HRD69_13235.
3. Precorrin 3A => Precorrin 3B. Reaction R05217. No gene is listed for this step.
4. Precorrin 3B => Precorrin 4. S-Adenosyl-L-methionine + Precorrin 3B <=> S-Adenosyl-L-homocysteine + Precorrin 4 (R05180, EC 2.1.1.131). Catalysed by precorrin-3B C17-methyltransferase / cobalt-factor III methyltransferase: HRD69_13220.
5. Precorrin 4 => Precorrin 5. S-Adenosyl-L-methionine + Precorrin 4 <=> S-Adenosyl-L-homocysteine + Precorrin 5 (R05181, EC 2.1.1.133). Catalysed by precorrin-4/cobalt-precorrin-4 C11-methyltransferase: HRD69_13210.
6. Precorrin 5 => Precorrin 6X. Reaction R05219. No gene is listed for this step.
7. Precorrin 6X => Precorrin 6Y. Precorrin 6Y + NADP+ <=> Precorrin 6X + NADPH + H+ (R05150, EC 1.3.1.54). Catalysed by precorrin-6A/cobalt-precorrin-6A reductase: HRD69_13225.
8. Precorrin 6Y => Precorrin 8X. Reaction R05149. No gene is listed for this step.
9. Precorrin 8X <=> Hydrogenobyrinate (R05177, EC 5.4.99.61). Catalysed by precorrin-8X/cobalt-precorrin-8 methylmutase: HRD69_13190.
10. Hydrogenobyrinate => Hydrogenobyrinate a,c diamide. Hydrogenobyrinate + 2 L-Glutamine + 2 ATP + 2 H2O <=> Hydrogenobyrinate a,c diamide + 2 Orthophosphate + 2 L-Glutamate + 2 ADP (R05224, EC 6.3.5.9). Catalysed by cobyrinic acid a,c-diamide synthase: HRD69_13180.
11. Hydrogenobyrinate a,c diamide => Cob(II)yrinate a,c diamide. Reaction R05227. No gene is listed for this step.

## Further reactions
Coproporphyrin III => Fe-coproporphyrin III. Fe-coproporphyrin III + 2 H+ <=> Coproporphyrin III + Fe2+ (R11329, EC 4.99.1.9). Catalysed by protoporphyrin/coproporphyrin ferrochelatase: hemH.
Cob(I)yrinate a,c diamide => Adenosyl cobyrinate a,c diamide. Cob(I)yrinate a,c diamide + ATP <=> Adenosyl cobyrinate a,c diamide + Triphosphate (R05220, EC 2.5.1.17). Catalysed by cob(I)alamin adenosyltransferase: cobO.
Uroporphyrinogen I => Coproporphyrinogen I. Uroporphyrinogen I <=> Coproporphyrinogen I + 4 CO2 (R04972, EC 4.1.1.37). Catalysed by uroporphyrinogen decarboxylase: hemE.
Fe2+ => Fe3+. Oxygen + 4 Fe2+ + 4 H+ <=> 4 Fe3+ + 2 H2O (R00078, EC 1.16.3.1). Catalysed by bacterioferritin: bfr (HRD69_06845).
Heme => Heme O. Heme + H2O + trans,trans-Farnesyl diphosphate <=> Heme O + Diphosphate (R07411, EC 2.5.1.141). Catalysed by heme o synthase: cyoE (HRD69_10575).
Cob(I)alamin => Cobamide coenzyme. ATP + Cob(I)alamin <=> Triphosphate + Cobamide coenzyme (R01492, EC 2.5.1.17). Catalysed by cob(I)alamin adenosyltransferase: cobO.
L-Threonine => L-Threonine O-3-phosphate. L-Threonine + ATP <=> L-Threonine O-3-phosphate + ADP (R06531, EC 2.7.1.177). Catalysed by L-threonine kinase: HRD69_13055.
L-Threonine O-3-phosphate => D-1-Aminopropan-2-ol O-phosphate. L-Threonine O-3-phosphate <=> D-1-Aminopropan-2-ol O-phosphate + CO2 (R06530, EC 4.1.1.81). Catalysed by threonine-phosphate decarboxylase: HRD69_13060.
Cobinamide => Adenosyl cobinamide. ATP + Cobinamide <=> Triphosphate + Adenosyl cobinamide (R07268, EC 2.5.1.17). Catalysed by cob(I)alamin adenosyltransferase: cobO.

This pathway is Porphyrin metabolism - Yersinia mollaretii.
KEGG pathway ymo00860
Class: Metabolism > Metabolism of cofactors and vitamins

Porphyrins are a group of chemical compounds with the backbone ring structure consisting of four linked pyrrole units. Metal complexes of porphyrins, as well as those of corrinoids with the one-carbon shorter ring structure, play important biological roles. They include iron-containing heme, magnesium-containing chlorophyll, nickel-containing coenzyme F430 and cobalt-containing cobamide (such as vitamin B12 coenzyme) as shown in this map.

## Modules complete in this genome
Heme biosynthesis, plants and bacteria, glutamate => heme (M00121)
Cobalamin biosynthesis, cobyrinate a,c-diamide => cobalamin (M00122)
Siroheme biosynthesis, glutamyl-tRNA => siroheme (M00846)
